Organism: Lactuca sativa
Source: MapMan bin assignment (PLAZA 5.0)

Genes assigned to this bin (3):
- Lsat_1_v5_gn_5_33860
- Lsat_1_v5_gn_8_11560
- Lsat_1_v5_gn_9_58420

MapMan bin: RNA processing > RNA 3'-end processing > mRNA polyadenylation > poly(A) RNA polymerase activity > poly(A) RNA polymerase regulatory protein
Identifier: 16.3.1.1.2
Parent bin: RNA processing > RNA 3'-end processing > mRNA polyadenylation > poly(A) RNA polymerase activity
